Organism: Zoysia japonica ssp. nagirizaki
Source: MapMan bin assignment (PLAZA 5.0)

Genes assigned to this bin (2):
- Zjn_sc00163.1.g00310.1.sm.mkhc
- Zjn_sc00057.1.g00780.1.sm.mkhc

MapMan bin: Lipid metabolism > fatty acid biosynthesis > acetyl-CoA generation > plastidial pyruvate dehydrogenase complex > E1 pyruvate dehydrogenase subcomplex > subunit alpha
Identifier: 5.1.2.2.1.1
Parent bin: Lipid metabolism > fatty acid biosynthesis > acetyl-CoA generation > plastidial pyruvate dehydrogenase complex > E1 pyruvate dehydrogenase subcomplex
